Acetyl-CoA biosynthesis in Anaerobacterium chartisolvens

Class: Metabolic intermediate biosynthesis. Proteins placed by automatic annotation (unreviewed entries).

Sub-pathway: acetyl-CoA from acetate
Step 1 of 2: acetate kinase (EC 2.7.2.1). Genes: ackA (DFR58_11956, A0A369AUJ3)
  acetate + ATP = acetyl phosphate + ADP [RHEA:11352]
